Organism: Cajanus cajan
Source: PlantRegMap
Method: promoter motif matches that lie in conserved elements or pass the FunTFBS conservation filter

Targets with a functional binding site (FunTFBS) (353):
C.cajan_00033, C.cajan_00056, C.cajan_00075, C.cajan_00139, C.cajan_00305, C.cajan_00310, C.cajan_00518, C.cajan_00586, C.cajan_00676, C.cajan_00689, C.cajan_00782, C.cajan_00871, C.cajan_01472, C.cajan_01532, C.cajan_01791, C.cajan_02157, C.cajan_02340, C.cajan_02341, C.cajan_02601, C.cajan_02641, C.cajan_02740, C.cajan_03059, C.cajan_03161, C.cajan_03179, C.cajan_03442,
C.cajan_03504, C.cajan_03597, C.cajan_03641, C.cajan_03668, C.cajan_03710, C.cajan_03826, C.cajan_03877, C.cajan_03940, C.cajan_03962, C.cajan_03978, C.cajan_03989, C.cajan_04127, C.cajan_04297, C.cajan_04428, C.cajan_04477, C.cajan_04524, C.cajan_05084, C.cajan_05134, C.cajan_05314, C.cajan_05548, C.cajan_05555, C.cajan_05566, C.cajan_05575, C.cajan_05658, C.cajan_05786,
C.cajan_05841, C.cajan_05905, C.cajan_05963, C.cajan_06122, C.cajan_06137, C.cajan_06172, C.cajan_06192, C.cajan_06256, C.cajan_06276, C.cajan_06286, C.cajan_06364, C.cajan_06568, C.cajan_06584, C.cajan_06627, C.cajan_06787, C.cajan_06816, C.cajan_07011, C.cajan_07057, C.cajan_07066, C.cajan_07072, C.cajan_07216, C.cajan_07410, C.cajan_07569, C.cajan_07758, C.cajan_07915,
C.cajan_07916, C.cajan_07971, C.cajan_08297, C.cajan_08320, C.cajan_08331, C.cajan_08437, C.cajan_08457, C.cajan_08481, C.cajan_08501, C.cajan_08720, C.cajan_08945, C.cajan_09138, C.cajan_09216, C.cajan_09974, C.cajan_10078, C.cajan_10312, C.cajan_10368, C.cajan_10605, C.cajan_10651, C.cajan_10724, C.cajan_10846, C.cajan_10922, C.cajan_11042, C.cajan_11093, C.cajan_11290,
C.cajan_11597, C.cajan_11723, C.cajan_11767, C.cajan_11785, C.cajan_11928, C.cajan_12324, C.cajan_12440, C.cajan_12483, C.cajan_12525, C.cajan_12546, C.cajan_12575, C.cajan_12606, C.cajan_12626, C.cajan_12805, C.cajan_12886, C.cajan_12897, C.cajan_13220, C.cajan_13423, C.cajan_13465, C.cajan_13523, C.cajan_13610, C.cajan_13647, C.cajan_13937, C.cajan_15079, C.cajan_15130,
C.cajan_15213, C.cajan_15585, C.cajan_15693, C.cajan_15742, C.cajan_15844, C.cajan_15921, C.cajan_15927, C.cajan_16059, C.cajan_16127, C.cajan_16279, C.cajan_16327, C.cajan_16431, C.cajan_16456, C.cajan_16619, C.cajan_16635, C.cajan_16749, C.cajan_17093, C.cajan_17111, C.cajan_17215, C.cajan_17448, C.cajan_17529, C.cajan_17657, C.cajan_17705, C.cajan_17751, C.cajan_17778,
C.cajan_17838, C.cajan_17887, C.cajan_17894, C.cajan_17935, C.cajan_17964, C.cajan_18190, C.cajan_18215, C.cajan_18290, C.cajan_18306, C.cajan_18592, C.cajan_18595, C.cajan_18622, C.cajan_18649, C.cajan_18836, C.cajan_18914, C.cajan_19068, C.cajan_19165, C.cajan_19345, C.cajan_19401, C.cajan_19865, C.cajan_19989, C.cajan_20097, C.cajan_20158, C.cajan_20335, C.cajan_20340,
C.cajan_20516, C.cajan_20519, C.cajan_20520, C.cajan_20545, C.cajan_20562, C.cajan_20578, C.cajan_20739, C.cajan_21045, C.cajan_21223, C.cajan_21357, C.cajan_21393, C.cajan_21434, C.cajan_21519, C.cajan_21540, C.cajan_21679, C.cajan_21761, C.cajan_22112, C.cajan_22295, C.cajan_22402, C.cajan_22406, C.cajan_22428, C.cajan_22519, C.cajan_22572, C.cajan_22780, C.cajan_22899,
C.cajan_23046, C.cajan_23174, C.cajan_23371, C.cajan_23507, C.cajan_23533, C.cajan_24266, C.cajan_24278, C.cajan_24313, C.cajan_24407, C.cajan_24742, C.cajan_25132, C.cajan_25211, C.cajan_25408, C.cajan_25511, C.cajan_25564, C.cajan_25816, C.cajan_25843, C.cajan_26163, C.cajan_26244, C.cajan_26285, C.cajan_26338, C.cajan_26381, C.cajan_26839, C.cajan_26896, C.cajan_26927,
C.cajan_26930, C.cajan_26939, C.cajan_27016, C.cajan_27125, C.cajan_27156, C.cajan_27231, C.cajan_27260, C.cajan_27329, C.cajan_27574, C.cajan_27692, C.cajan_28154, C.cajan_28428, C.cajan_28566, C.cajan_28605, C.cajan_28625, C.cajan_28731, C.cajan_28933, C.cajan_28942, C.cajan_29150, C.cajan_29195, C.cajan_29270, C.cajan_29273, C.cajan_29384, C.cajan_29701, C.cajan_29709,
C.cajan_29802, C.cajan_29912, C.cajan_30008, C.cajan_30484, C.cajan_30706, C.cajan_30782, C.cajan_31010, C.cajan_31076, C.cajan_31629, C.cajan_31659, C.cajan_31781, C.cajan_31784, C.cajan_31850, C.cajan_32079, C.cajan_32112, C.cajan_32128, C.cajan_32130, C.cajan_32356, C.cajan_32590, C.cajan_32858, C.cajan_32988, C.cajan_33012, C.cajan_33026, C.cajan_33492, C.cajan_33590,
C.cajan_33783, C.cajan_33788, C.cajan_33991, C.cajan_34064, C.cajan_34122, C.cajan_34284, C.cajan_34382, C.cajan_34658, C.cajan_34724, C.cajan_34725, C.cajan_34838, C.cajan_35023, C.cajan_35124, C.cajan_35356, C.cajan_35411, C.cajan_35548, C.cajan_35592, C.cajan_35806, C.cajan_36127, C.cajan_36129, C.cajan_36280, C.cajan_36377, C.cajan_36457, C.cajan_36478, C.cajan_36607,
C.cajan_36831, C.cajan_36955, C.cajan_37260, C.cajan_37387, C.cajan_37496, C.cajan_37709, C.cajan_37777, C.cajan_37870, C.cajan_38029, C.cajan_38094, C.cajan_38213, C.cajan_38423, C.cajan_38539, C.cajan_38583, C.cajan_39029, C.cajan_39090, C.cajan_39129, C.cajan_39374, C.cajan_39518, C.cajan_39696, C.cajan_39703, C.cajan_39732, C.cajan_39982, C.cajan_40019, C.cajan_40047,
C.cajan_40101, C.cajan_40102, C.cajan_40141, C.cajan_40540, C.cajan_40895, C.cajan_40994, C.cajan_41119, C.cajan_41189, C.cajan_41239, C.cajan_41268, C.cajan_41365, C.cajan_41449, C.cajan_41455, C.cajan_41701, C.cajan_41980, C.cajan_42351, C.cajan_42678, C.cajan_42763, C.cajan_43012, C.cajan_43637, C.cajan_43966, C.cajan_44036, C.cajan_44777, C.cajan_46100, C.cajan_46460,
C.cajan_46848, C.cajan_47265, C.cajan_47951

Targets with a motif in a conserved element (1370):
C.cajan_00046, C.cajan_00050, C.cajan_00152, C.cajan_00174, C.cajan_00224, C.cajan_00228, C.cajan_00231, C.cajan_00257, C.cajan_00278, C.cajan_00314, C.cajan_00323, C.cajan_00326, C.cajan_00370, C.cajan_00427, C.cajan_00430, C.cajan_00506, C.cajan_00532, C.cajan_00556, C.cajan_00558, C.cajan_00569, C.cajan_00611, C.cajan_00617, C.cajan_00646, C.cajan_00649, C.cajan_00686,
C.cajan_00694, C.cajan_00695, C.cajan_00742, C.cajan_00833, C.cajan_00878, C.cajan_00892, C.cajan_00906, C.cajan_00928, C.cajan_00942, C.cajan_00954, C.cajan_00957, C.cajan_00960, C.cajan_01158, C.cajan_01178, C.cajan_01352, C.cajan_01365, C.cajan_01434, C.cajan_01451, C.cajan_01463, C.cajan_01485, C.cajan_01517, C.cajan_01597, C.cajan_01652, C.cajan_01656, C.cajan_01702,
C.cajan_01703, C.cajan_01715, C.cajan_01738, C.cajan_01770, C.cajan_01779, C.cajan_01787, C.cajan_01836, C.cajan_01841, C.cajan_01858, C.cajan_01874, C.cajan_01883, C.cajan_01899, C.cajan_01900, C.cajan_01958, C.cajan_01991, C.cajan_02094, C.cajan_02100, C.cajan_02101, C.cajan_02237, C.cajan_02242, C.cajan_02256, C.cajan_02338, C.cajan_02431, C.cajan_02456, C.cajan_02458,
C.cajan_02480, C.cajan_02496, C.cajan_02497, C.cajan_02507, C.cajan_02606, C.cajan_02614, C.cajan_02616, C.cajan_02618, C.cajan_02620, C.cajan_02623, C.cajan_02629, C.cajan_02635, C.cajan_02647, C.cajan_02659, C.cajan_02661, C.cajan_02672, C.cajan_02698, C.cajan_02851, C.cajan_02869, C.cajan_02903, C.cajan_02905, C.cajan_02950, C.cajan_02969, C.cajan_02970, C.cajan_03078,
C.cajan_03125, C.cajan_03158, C.cajan_03207, C.cajan_03213, C.cajan_03250, C.cajan_03355, C.cajan_03388, C.cajan_03393, C.cajan_03401, C.cajan_03447, C.cajan_03521, C.cajan_03522, C.cajan_03561, C.cajan_03571, C.cajan_03636, C.cajan_03667, C.cajan_03705, C.cajan_03752, C.cajan_03762, C.cajan_03769, C.cajan_03778, C.cajan_03857, C.cajan_03901, C.cajan_03910, C.cajan_03939,
C.cajan_03952, C.cajan_03957, C.cajan_04019, C.cajan_04042, C.cajan_04085, C.cajan_04099, C.cajan_04100, C.cajan_04101, C.cajan_04116, C.cajan_04139, C.cajan_04218, C.cajan_04257, C.cajan_04287, C.cajan_04315, C.cajan_04324, C.cajan_04334, C.cajan_04344, C.cajan_04349, C.cajan_04395, C.cajan_04457, C.cajan_04472, C.cajan_04486, C.cajan_04501, C.cajan_04559, C.cajan_04564,
C.cajan_04586, C.cajan_04601, C.cajan_04622, C.cajan_04640, C.cajan_04649, C.cajan_04667, C.cajan_04682, C.cajan_04730, C.cajan_04764, C.cajan_04767, C.cajan_04811, C.cajan_04832, C.cajan_04881, C.cajan_04900, C.cajan_05014, C.cajan_05040, C.cajan_05046, C.cajan_05060, C.cajan_05071, C.cajan_05106, C.cajan_05107, C.cajan_05162, C.cajan_05225, C.cajan_05256, C.cajan_05258,
C.cajan_05273, C.cajan_05330, C.cajan_05377, C.cajan_05380, C.cajan_05465, C.cajan_05485, C.cajan_05512, C.cajan_05541, C.cajan_05617, C.cajan_05621, C.cajan_05624, C.cajan_05637, C.cajan_05643, C.cajan_05656, C.cajan_05681, C.cajan_05722, C.cajan_05723, C.cajan_05768, C.cajan_05809, C.cajan_05879, C.cajan_05892, C.cajan_05899, C.cajan_05915, C.cajan_05945, C.cajan_05959,
C.cajan_05964, C.cajan_05967, C.cajan_05985, C.cajan_05994, C.cajan_06130, C.cajan_06131, C.cajan_06134, C.cajan_06156, C.cajan_06164, C.cajan_06187, C.cajan_06200, C.cajan_06401, C.cajan_06437, C.cajan_06498, C.cajan_06509, C.cajan_06543, C.cajan_06612, C.cajan_06643, C.cajan_06671, C.cajan_06690, C.cajan_06705, C.cajan_06803, C.cajan_06853, C.cajan_06885, C.cajan_06923,
C.cajan_06965, C.cajan_06998, C.cajan_07019, C.cajan_07023, C.cajan_07024, C.cajan_07043, C.cajan_07078, C.cajan_07099, C.cajan_07160, C.cajan_07186, C.cajan_07192, C.cajan_07193, C.cajan_07197, C.cajan_07221, C.cajan_07287, C.cajan_07303, C.cajan_07305, C.cajan_07372, C.cajan_07378, C.cajan_07387, C.cajan_07389, C.cajan_07419, C.cajan_07480, C.cajan_07492, C.cajan_07512,
C.cajan_07534, C.cajan_07588, C.cajan_07594, C.cajan_07605, C.cajan_07618, C.cajan_07627, C.cajan_07667, C.cajan_07675, C.cajan_07739, C.cajan_07781, C.cajan_07792, C.cajan_07795, C.cajan_07809, C.cajan_07811, C.cajan_07820, C.cajan_07824, C.cajan_07826, C.cajan_07854, C.cajan_07858, C.cajan_07862, C.cajan_07879, C.cajan_07895, C.cajan_07899, C.cajan_07913, C.cajan_07949,
C.cajan_07953, C.cajan_07988, C.cajan_07989, C.cajan_08050, C.cajan_08057, C.cajan_08067, C.cajan_08068, C.cajan_08072, C.cajan_08076, C.cajan_08092, C.cajan_08095, C.cajan_08113, C.cajan_08139, C.cajan_08143, C.cajan_08149, C.cajan_08154, C.cajan_08162, C.cajan_08166, C.cajan_08167, C.cajan_08171, C.cajan_08172, C.cajan_08179, C.cajan_08181, C.cajan_08203, C.cajan_08205,
C.cajan_08301, C.cajan_08319, C.cajan_08336, C.cajan_08380, C.cajan_08479, C.cajan_08486, C.cajan_08504, C.cajan_08518, C.cajan_08576, C.cajan_08615, C.cajan_08674, C.cajan_08699, C.cajan_08833, C.cajan_08845, C.cajan_08936, C.cajan_08943, C.cajan_08951, C.cajan_08971, C.cajan_09037, C.cajan_09093, C.cajan_09096, C.cajan_09145, C.cajan_09148, C.cajan_09175, C.cajan_09217,
C.cajan_09241, C.cajan_09245, C.cajan_09246, C.cajan_09264, C.cajan_09270, C.cajan_09279, C.cajan_09325, C.cajan_09372, C.cajan_09373, C.cajan_09410, C.cajan_09450, C.cajan_09461, C.cajan_09504, C.cajan_09529, C.cajan_09534, C.cajan_09600, C.cajan_09605, C.cajan_09628, C.cajan_09648, C.cajan_09661, C.cajan_09702, C.cajan_09709, C.cajan_09730, C.cajan_09737, C.cajan_09738,
C.cajan_09741, C.cajan_09770, C.cajan_09800, C.cajan_09808, C.cajan_09827, C.cajan_09831, C.cajan_09832, C.cajan_09899, C.cajan_09914, C.cajan_09964, C.cajan_09969, C.cajan_09975, C.cajan_09988, C.cajan_09992, C.cajan_10028, C.cajan_10031, C.cajan_10049, C.cajan_10064, C.cajan_10077, C.cajan_10142, C.cajan_10161, C.cajan_10164, C.cajan_10251, C.cajan_10336, C.cajan_10350,
C.cajan_10367, C.cajan_10370, C.cajan_10449, C.cajan_10451, C.cajan_10459, C.cajan_10480, C.cajan_10487, C.cajan_10503, C.cajan_10524, C.cajan_10665, C.cajan_10670, C.cajan_10772, C.cajan_10782, C.cajan_10785, C.cajan_10793, C.cajan_10800, C.cajan_10805, C.cajan_10818, C.cajan_10861, C.cajan_10869, C.cajan_10877, C.cajan_10888, C.cajan_10930, C.cajan_10948, C.cajan_10977,
C.cajan_11094, C.cajan_11102, C.cajan_11158, C.cajan_11183, C.cajan_11198, C.cajan_11241, C.cajan_11270, C.cajan_11289, C.cajan_11405, C.cajan_11409, C.cajan_11414, C.cajan_11415, C.cajan_11416, C.cajan_11441, C.cajan_11473, C.cajan_11535, C.cajan_11542, C.cajan_11544, C.cajan_11551, C.cajan_11560, C.cajan_11588, C.cajan_11596, C.cajan_11630, C.cajan_11644, C.cajan_11730,
C.cajan_11858, C.cajan_11860, C.cajan_11889, C.cajan_11901, C.cajan_11903, C.cajan_11910, C.cajan_11911, C.cajan_11947, C.cajan_11955, C.cajan_11989, C.cajan_11994, C.cajan_11997, C.cajan_12026, C.cajan_12043, C.cajan_12082, C.cajan_12084, C.cajan_12103, C.cajan_12145, C.cajan_12178, C.cajan_12192, C.cajan_12295, C.cajan_12306, C.cajan_12309, C.cajan_12370, C.cajan_12390,
C.cajan_12394, C.cajan_12396, C.cajan_12418, C.cajan_12443, C.cajan_12468, C.cajan_12495, C.cajan_12503, C.cajan_12506, C.cajan_12508, C.cajan_12528, C.cajan_12551, C.cajan_12560, C.cajan_12564, C.cajan_12585, C.cajan_12605, C.cajan_12733, C.cajan_12744, C.cajan_12745, C.cajan_12751, C.cajan_12754, C.cajan_12760, C.cajan_12790, C.cajan_12804, C.cajan_12815, C.cajan_12825,
C.cajan_12877, C.cajan_12881, C.cajan_12888, C.cajan_12889, C.cajan_12898, C.cajan_12914, C.cajan_12925, C.cajan_12945, C.cajan_13000, C.cajan_13114, C.cajan_13116, C.cajan_13128, C.cajan_13133, C.cajan_13158, C.cajan_13177, C.cajan_13185, C.cajan_13246, C.cajan_13260, C.cajan_13265, C.cajan_13276, C.cajan_13313, C.cajan_13369, C.cajan_13426, C.cajan_13433, C.cajan_13441,
C.cajan_13445, C.cajan_13528, C.cajan_13566, C.cajan_13590, C.cajan_13600, C.cajan_13604, C.cajan_13612, C.cajan_13629, C.cajan_13649, C.cajan_13651, C.cajan_13674, C.cajan_13732, C.cajan_13750, C.cajan_13760, C.cajan_13791, C.cajan_13798, C.cajan_13799, C.cajan_13818, C.cajan_13826, C.cajan_13860, C.cajan_13864, C.cajan_13914, C.cajan_13996, C.cajan_14006, C.cajan_14027,
C.cajan_14031, C.cajan_14042, C.cajan_14132, C.cajan_14233, C.cajan_14257, C.cajan_14267, C.cajan_14310, C.cajan_14323, C.cajan_14405, C.cajan_14452, C.cajan_14585, C.cajan_14594, C.cajan_14619, C.cajan_14661, C.cajan_14668, C.cajan_14697, C.cajan_14732, C.cajan_14813, C.cajan_14898, C.cajan_14932, C.cajan_15152, C.cajan_15175, C.cajan_15180, C.cajan_15311, C.cajan_15370,
C.cajan_15437, C.cajan_15457, C.cajan_15500, C.cajan_15510, C.cajan_15520, C.cajan_15541, C.cajan_15563, C.cajan_15564, C.cajan_15580, C.cajan_15621, C.cajan_15631, C.cajan_15634, C.cajan_15678, C.cajan_15697, C.cajan_15702, C.cajan_15706, C.cajan_15764, C.cajan_15785, C.cajan_15861, C.cajan_15954, C.cajan_15977, C.cajan_15985, C.cajan_15998, C.cajan_16049, C.cajan_16123,
C.cajan_16206, C.cajan_16238, C.cajan_16298, C.cajan_16300, C.cajan_16323, C.cajan_16467, C.cajan_16500, C.cajan_16546, C.cajan_16563, C.cajan_16574, C.cajan_16612, C.cajan_16722, C.cajan_16729, C.cajan_16777, C.cajan_16822, C.cajan_16833, C.cajan_16877, C.cajan_16880, C.cajan_16936, C.cajan_16955, C.cajan_16963, C.cajan_16977, C.cajan_16998, C.cajan_17001, C.cajan_17017,
C.cajan_17041, C.cajan_17044, C.cajan_17061, C.cajan_17148, C.cajan_17189, C.cajan_17192, C.cajan_17229, C.cajan_17234, C.cajan_17238, C.cajan_17239, C.cajan_17262, C.cajan_17385, C.cajan_17582, C.cajan_17584, C.cajan_17608, C.cajan_17609, C.cajan_17624, C.cajan_17652, C.cajan_17673, C.cajan_17779, C.cajan_17780, C.cajan_17808, C.cajan_17846, C.cajan_17857, C.cajan_17862,
C.cajan_17903, C.cajan_17917, C.cajan_17992, C.cajan_18008, C.cajan_18042, C.cajan_18084, C.cajan_18140, C.cajan_18153, C.cajan_18175, C.cajan_18183, C.cajan_18185, C.cajan_18186, C.cajan_18189, C.cajan_18201, C.cajan_18216, C.cajan_18257, C.cajan_18332, C.cajan_18429, C.cajan_18452, C.cajan_18461, C.cajan_18475, C.cajan_18524, C.cajan_18527, C.cajan_18558, C.cajan_18574,
C.cajan_18575, C.cajan_18579, C.cajan_18625, C.cajan_18627, C.cajan_18643, C.cajan_18661, C.cajan_18667, C.cajan_18686, C.cajan_18758, C.cajan_18783, C.cajan_18851, C.cajan_18913, C.cajan_18925, C.cajan_18945, C.cajan_18984, C.cajan_18986, C.cajan_18990, C.cajan_18993, C.cajan_18998, C.cajan_19005, C.cajan_19006, C.cajan_19047, C.cajan_19070, C.cajan_19117, C.cajan_19144,
C.cajan_19153, C.cajan_19164, C.cajan_19242, C.cajan_19279, C.cajan_19284, C.cajan_19343, C.cajan_19372, C.cajan_19400, C.cajan_19414, C.cajan_19434, C.cajan_19451, C.cajan_19478, C.cajan_19485, C.cajan_19490, C.cajan_19497, C.cajan_19502, C.cajan_19509, C.cajan_19515, C.cajan_19562, C.cajan_19574, C.cajan_19584, C.cajan_19585, C.cajan_19605, C.cajan_19684, C.cajan_19720,
C.cajan_19726, C.cajan_19729, C.cajan_19762, C.cajan_19791, C.cajan_19828, C.cajan_19849, C.cajan_19867, C.cajan_19869, C.cajan_19883, C.cajan_19905, C.cajan_19909, C.cajan_19921, C.cajan_19938, C.cajan_19958, C.cajan_19980, C.cajan_19990, C.cajan_20004, C.cajan_20103, C.cajan_20104, C.cajan_20126, C.cajan_20168, C.cajan_20342, C.cajan_20353, C.cajan_20356, C.cajan_20380,
C.cajan_20398, C.cajan_20453, C.cajan_20463, C.cajan_20491, C.cajan_20524, C.cajan_20557, C.cajan_20601, C.cajan_20602, C.cajan_20606, C.cajan_20607, C.cajan_20654, C.cajan_20690, C.cajan_20789, C.cajan_20820, C.cajan_20821, C.cajan_20869, C.cajan_20904, C.cajan_20919, C.cajan_20931, C.cajan_20939, C.cajan_20954, C.cajan_21007, C.cajan_21024, C.cajan_21033, C.cajan_21036,
C.cajan_21043, C.cajan_21068, C.cajan_21070, C.cajan_21121, C.cajan_21199, C.cajan_21230, C.cajan_21300, C.cajan_21306, C.cajan_21311, C.cajan_21323, C.cajan_21342, C.cajan_21368, C.cajan_21389, C.cajan_21436, C.cajan_21453, C.cajan_21472, C.cajan_21525, C.cajan_21532, C.cajan_21535, C.cajan_21642, C.cajan_21656, C.cajan_21665, C.cajan_21698, C.cajan_21701, C.cajan_21722,
C.cajan_21724, C.cajan_21744, C.cajan_21788, C.cajan_21824, C.cajan_21837, C.cajan_21860, C.cajan_21922, C.cajan_21926, C.cajan_21928, C.cajan_21943, C.cajan_21977, C.cajan_22028, C.cajan_22148, C.cajan_22378, C.cajan_22404, C.cajan_22412, C.cajan_22429, C.cajan_22478, C.cajan_22497, C.cajan_22522, C.cajan_22557, C.cajan_22784, C.cajan_22788, C.cajan_22842, C.cajan_22888,
C.cajan_22980, C.cajan_22994, C.cajan_23039, C.cajan_23099, C.cajan_23104, C.cajan_23116, C.cajan_23126, C.cajan_23135, C.cajan_23139, C.cajan_23145, C.cajan_23146, C.cajan_23189, C.cajan_23231, C.cajan_23245, C.cajan_23256, C.cajan_23296, C.cajan_23307, C.cajan_23316, C.cajan_23322, C.cajan_23397, C.cajan_23413, C.cajan_23420, C.cajan_23427, C.cajan_23441, C.cajan_23442,
C.cajan_23447, C.cajan_23449, C.cajan_23464, C.cajan_23467, C.cajan_23468, C.cajan_23513, C.cajan_23519, C.cajan_23636, C.cajan_23643, C.cajan_23651, C.cajan_23661, C.cajan_23674, C.cajan_23696, C.cajan_23776, C.cajan_23809, C.cajan_23876, C.cajan_23877, C.cajan_23919, C.cajan_23930, C.cajan_23938, C.cajan_23939, C.cajan_23964, C.cajan_23967, C.cajan_23972, C.cajan_23975,
C.cajan_23981, C.cajan_24012, C.cajan_24021, C.cajan_24025, C.cajan_24028, C.cajan_24037, C.cajan_24059, C.cajan_24134, C.cajan_24194, C.cajan_24212, C.cajan_24293, C.cajan_24309, C.cajan_24332, C.cajan_24431, C.cajan_24488, C.cajan_24517, C.cajan_24539, C.cajan_24542, C.cajan_24611, C.cajan_24653, C.cajan_24689, C.cajan_24735, C.cajan_24769, C.cajan_24832, C.cajan_24838,
C.cajan_24879, C.cajan_24880, C.cajan_24988, C.cajan_25026, C.cajan_25143, C.cajan_25146, C.cajan_25148, C.cajan_25210, C.cajan_25213, C.cajan_25281, C.cajan_25347, C.cajan_25445, C.cajan_25470, C.cajan_25481, C.cajan_25483, C.cajan_25484, C.cajan_25516, C.cajan_25520, C.cajan_25527, C.cajan_25555, C.cajan_25592, C.cajan_25595, C.cajan_25608, C.cajan_25631, C.cajan_25634,
C.cajan_25683, C.cajan_25697, C.cajan_25712, C.cajan_25848, C.cajan_25851, C.cajan_25861, C.cajan_25863, C.cajan_25866, C.cajan_25871, C.cajan_26016, C.cajan_26096, C.cajan_26134, C.cajan_26139, C.cajan_26145, C.cajan_26165, C.cajan_26186, C.cajan_26288, C.cajan_26314, C.cajan_26347, C.cajan_26463, C.cajan_26487, C.cajan_26556, C.cajan_26574, C.cajan_26591, C.cajan_26632,
C.cajan_26688, C.cajan_26775, C.cajan_26779, C.cajan_26784, C.cajan_26842, C.cajan_26861, C.cajan_26932, C.cajan_27035, C.cajan_27085, C.cajan_27111, C.cajan_27116, C.cajan_27148, C.cajan_27172, C.cajan_27190, C.cajan_27263, C.cajan_27309, C.cajan_27312, C.cajan_27423, C.cajan_27476, C.cajan_27492, C.cajan_27522, C.cajan_27605, C.cajan_27606, C.cajan_27616, C.cajan_27632,
C.cajan_27634, C.cajan_27675, C.cajan_27686, C.cajan_27693, C.cajan_27700, C.cajan_27719, C.cajan_27744, C.cajan_27767, C.cajan_27790, C.cajan_27792, C.cajan_27836, C.cajan_27898, C.cajan_27911, C.cajan_27913, C.cajan_27914, C.cajan_27922, C.cajan_27958, C.cajan_27967, C.cajan_27988, C.cajan_28031, C.cajan_28069, C.cajan_28073, C.cajan_28085, C.cajan_28086, C.cajan_28125,
C.cajan_28146, C.cajan_28159, C.cajan_28221, C.cajan_28225, C.cajan_28336, C.cajan_28444, C.cajan_28451, C.cajan_28478, C.cajan_28489, C.cajan_28495, C.cajan_28534, C.cajan_28598, C.cajan_28602, C.cajan_28759, C.cajan_28773, C.cajan_28780, C.cajan_28790, C.cajan_28799, C.cajan_28809, C.cajan_28818, C.cajan_28830, C.cajan_28842, C.cajan_28871, C.cajan_29022, C.cajan_29037,
C.cajan_29079, C.cajan_29084, C.cajan_29117, C.cajan_29146, C.cajan_29149, C.cajan_29154, C.cajan_29164, C.cajan_29175, C.cajan_29204, C.cajan_29308, C.cajan_29400, C.cajan_29414, C.cajan_29417, C.cajan_29420, C.cajan_29446, C.cajan_29450, C.cajan_29488, C.cajan_29496, C.cajan_29542, C.cajan_29547, C.cajan_29559, C.cajan_29561, C.cajan_29588, C.cajan_29738, C.cajan_29776,
C.cajan_29793, C.cajan_29795, C.cajan_29864, C.cajan_29901, C.cajan_29948, C.cajan_29973, C.cajan_30064, C.cajan_30080, C.cajan_30087, C.cajan_30145, C.cajan_30157, C.cajan_30163, C.cajan_30174, C.cajan_30187, C.cajan_30217, C.cajan_30261, C.cajan_30262, C.cajan_30267, C.cajan_30300, C.cajan_30386, C.cajan_30396, C.cajan_30415, C.cajan_30420, C.cajan_30614, C.cajan_30639,
C.cajan_30643, C.cajan_30673, C.cajan_30709, C.cajan_30743, C.cajan_30778, C.cajan_30785, C.cajan_30818, C.cajan_30927, C.cajan_31007, C.cajan_31041, C.cajan_31046, C.cajan_31049, C.cajan_31052, C.cajan_31078, C.cajan_31137, C.cajan_31201, C.cajan_31214, C.cajan_31228, C.cajan_31282, C.cajan_31383, C.cajan_31404, C.cajan_31440, C.cajan_31533, C.cajan_31685, C.cajan_31729,
C.cajan_31745, C.cajan_31778, C.cajan_31791, C.cajan_31800, C.cajan_31828, C.cajan_31884, C.cajan_31886, C.cajan_31896, C.cajan_31900, C.cajan_31921, C.cajan_31969, C.cajan_32021, C.cajan_32089, C.cajan_32097, C.cajan_32101, C.cajan_32114, C.cajan_32206, C.cajan_32229, C.cajan_32302, C.cajan_32307, C.cajan_32357, C.cajan_32371, C.cajan_32501, C.cajan_32511, C.cajan_32694,
C.cajan_32745, C.cajan_32801, C.cajan_32840, C.cajan_32900, C.cajan_32902, C.cajan_32942, C.cajan_33045, C.cajan_33114, C.cajan_33160, C.cajan_33163, C.cajan_33201, C.cajan_33202, C.cajan_33320, C.cajan_33324, C.cajan_33325, C.cajan_33369, C.cajan_33424, C.cajan_33511, C.cajan_33561, C.cajan_33578, C.cajan_33613, C.cajan_33633, C.cajan_33661, C.cajan_33678, C.cajan_33872,
C.cajan_33926, C.cajan_33933, C.cajan_33952, C.cajan_33985, C.cajan_34051, C.cajan_34060, C.cajan_34102, C.cajan_34113, C.cajan_34146, C.cajan_34153, C.cajan_34195, C.cajan_34199, C.cajan_34208, C.cajan_34215, C.cajan_34344, C.cajan_34346, C.cajan_34347, C.cajan_34370, C.cajan_34402, C.cajan_34421, C.cajan_34554, C.cajan_34564, C.cajan_34659, C.cajan_34660, C.cajan_34791,
C.cajan_34833, C.cajan_34834, C.cajan_34911, C.cajan_34918, C.cajan_34954, C.cajan_35112, C.cajan_35128, C.cajan_35193, C.cajan_35231, C.cajan_35236, C.cajan_35272, C.cajan_35274, C.cajan_35302, C.cajan_35459, C.cajan_35460, C.cajan_35461, C.cajan_35523, C.cajan_35546, C.cajan_35550, C.cajan_35660, C.cajan_35667, C.cajan_35690, C.cajan_35697, C.cajan_35722, C.cajan_35724,
C.cajan_35742, C.cajan_35972, C.cajan_36010, C.cajan_36039, C.cajan_36043, C.cajan_36091, C.cajan_36107, C.cajan_36141, C.cajan_36198, C.cajan_36226, C.cajan_36319, C.cajan_36375, C.cajan_36423, C.cajan_36494, C.cajan_36575, C.cajan_36593, C.cajan_36596, C.cajan_36626, C.cajan_36649, C.cajan_36651, C.cajan_36656, C.cajan_36659, C.cajan_36842, C.cajan_37007, C.cajan_37132,
C.cajan_37142, C.cajan_37173, C.cajan_37320, C.cajan_37346, C.cajan_37519, C.cajan_37536, C.cajan_37575, C.cajan_37610, C.cajan_37663, C.cajan_37703, C.cajan_37712, C.cajan_37725, C.cajan_37746, C.cajan_37847, C.cajan_37913, C.cajan_37965, C.cajan_37971, C.cajan_38078, C.cajan_38108, C.cajan_38188, C.cajan_38189, C.cajan_38201, C.cajan_38211, C.cajan_38227, C.cajan_38317,
C.cajan_38398, C.cajan_38403, C.cajan_38537, C.cajan_38604, C.cajan_38693, C.cajan_38698, C.cajan_38726, C.cajan_38846, C.cajan_38865, C.cajan_38998, C.cajan_39008, C.cajan_39017, C.cajan_39023, C.cajan_39028, C.cajan_39047, C.cajan_39049, C.cajan_39138, C.cajan_39150, C.cajan_39156, C.cajan_39165, C.cajan_39186, C.cajan_39194, C.cajan_39338, C.cajan_39387, C.cajan_39447,
C.cajan_39463, C.cajan_39475, C.cajan_39492, C.cajan_39503, C.cajan_39557, C.cajan_39626, C.cajan_39705, C.cajan_39711, C.cajan_39712, C.cajan_39719, C.cajan_39723, C.cajan_39858, C.cajan_39866, C.cajan_39900, C.cajan_39996, C.cajan_40002, C.cajan_40026, C.cajan_40030, C.cajan_40068, C.cajan_40120, C.cajan_40123, C.cajan_40245, C.cajan_40300, C.cajan_40399, C.cajan_40451,
C.cajan_40499, C.cajan_40627, C.cajan_40685, C.cajan_40694, C.cajan_40809, C.cajan_40843, C.cajan_40909, C.cajan_40928, C.cajan_40937, C.cajan_40974, C.cajan_41045, C.cajan_41100, C.cajan_41160, C.cajan_41269, C.cajan_41287, C.cajan_41507, C.cajan_41519, C.cajan_41571, C.cajan_41609, C.cajan_41718, C.cajan_41755, C.cajan_41798, C.cajan_41891, C.cajan_42074, C.cajan_42090,
C.cajan_42135, C.cajan_42274, C.cajan_42315, C.cajan_42353, C.cajan_42375, C.cajan_42441, C.cajan_42546, C.cajan_42562, C.cajan_42713, C.cajan_42752, C.cajan_42793, C.cajan_42992, C.cajan_43031, C.cajan_43097, C.cajan_43169, C.cajan_43212, C.cajan_43265, C.cajan_43404, C.cajan_43610, C.cajan_43655, C.cajan_43661, C.cajan_43670, C.cajan_43894, C.cajan_43919, C.cajan_43932,
C.cajan_43951, C.cajan_43983, C.cajan_44080, C.cajan_44171, C.cajan_44320, C.cajan_44325, C.cajan_44418, C.cajan_44470, C.cajan_44488, C.cajan_44560, C.cajan_44599, C.cajan_44611, C.cajan_44802, C.cajan_45122, C.cajan_45186, C.cajan_45207, C.cajan_45211, C.cajan_45241, C.cajan_45314, C.cajan_45332, C.cajan_45459, C.cajan_45571, C.cajan_45642, C.cajan_45645, C.cajan_45726,
C.cajan_45968, C.cajan_46025, C.cajan_46092, C.cajan_46251, C.cajan_46255, C.cajan_46260, C.cajan_46489, C.cajan_46603, C.cajan_46605, C.cajan_46627, C.cajan_46630, C.cajan_46699, C.cajan_46946, C.cajan_46974, C.cajan_47313, C.cajan_47490, C.cajan_47741, C.cajan_48189, C.cajan_48553, C.cajan_48582

Regulon: C.cajan_38887 targets
